Pathway: Pentose and glucuronate interconversions - Micromonospora halotolerans
KEGG pathway mhaw00040
Organism: Micromonospora halotolerans (Prokaryotes > Bacteria > Actinomycetota > Micromonospora)
The steps and any description are KEGG's general ones. This genome's genes are matched to them by orthology.
Class: Metabolism > Carbohydrate metabolism

[Glucuronate degradation, glucuronate => pyruvate + glyceraldehyde-3P (module M00061, complete in this genome)]
(1) D-Glucuronate <=> D-Fructuronate (R01482, EC 5.3.1.12). Catalysed by glucuronate isomerase: uxaC (RMN56_24005).
(2) D-Fructuronate <=> D-Mannonate. D-Mannonate + NAD+ <=> D-Fructuronate + NADH + H+ (R02454, EC 1.1.1.57). Catalysed by fructuronate reductase: RMN56_23995.
(3) D-Mannonate <=> 2-Dehydro-3-deoxy-D-gluconate. D-Mannonate <=> 2-Dehydro-3-deoxy-D-gluconate + H2O (R05606, EC 4.2.1.8). Catalysed by mannonate dehydratase: RMN56_26080.
(4) 2-Dehydro-3-deoxy-D-gluconate <=> 2-Dehydro-3-deoxy-6-phospho-D-gluconate. ATP + 2-Dehydro-3-deoxy-D-gluconate <=> ADP + 2-Dehydro-3-deoxy-6-phospho-D-gluconate (R01541, EC 2.7.1.45). Catalysed by 2-dehydro-3-deoxygluconokinase: RMN56_24045, RMN56_26075.
(5) 2-Dehydro-3-deoxy-6-phospho-D-gluconate <=> Pyruvate + D-Glyceraldehyde 3-phosphate. 2-Dehydro-3-deoxy-6-phospho-D-gluconate <=> D-Glyceraldehyde 3-phosphate + Pyruvate (R05605, EC 4.1.2.14). Catalysed by 2-dehydro-3-deoxyphosphogluconate aldolase / (4S)-4-hydroxy-2-oxoglutarate aldolase: RMN56_24050, RMN56_26070.

[Further reactions]
  UDP-glucose <=> UDP-glucuronate. UDP-glucose + H2O + 2 NAD+ <=> UDP-glucuronate + 2 NADH + 2 H+ (R00286, EC 1.1.1.22). Catalysed by UDPglucose 6-dehydrogenase: RMN56_06930.
  D-Xylulose <=> D-Xylulose 5-phosphate. ATP + D-Xylulose <=> ADP + D-Xylulose 5-phosphate (R01639, EC 2.7.1.17). Catalysed by xylulokinase: RMN56_29980, xylB (RMN56_17505).
  D-Glucose 1-phosphate => UDP-glucose. UTP + D-Glucose 1-phosphate <=> Diphosphate + UDP-glucose (R00289, EC 2.7.7.9). Catalysed by UTP--glucose-1-phosphate uridylyltransferase: RMN56_08090.
  D-Galacturonate <=> D-Tagaturonate (R01983, EC 5.3.1.12). Catalysed by glucuronate isomerase: uxaC.
  L-Xylulose <=> L-Xylulose 1-phosphate. ATP + L-Xylulose <=> ADP + L-Xylulose 1-phosphate (R01902, EC 2.7.1.5). Catalysed by rhamnulokinase: RMN56_29800.
  L-Xylulose <=> L-Lyxose (R01906, EC 5.3.1.-). Catalysed by L-rhamnose isomerase / sugar isomerase: rhaI (RMN56_29810).
  2,5-Dioxopentanoate => 2-Oxoglutarate. 2,5-Dioxopentanoate + NAD+ + H2O <=> 2-Oxoglutarate + NADH + H+ (R11768, EC 1.2.1.-). Catalysed by alpha-ketoglutaric semialdehyde dehydrogenase: RMN56_28580.
  D-Xylose <=> D-Xylulose (R01432, EC 5.3.1.5). Catalysed by xylose isomerase: xylA (RMN56_17500).
  Xylitol => D-Xylose. Xylitol + Oxygen <=> D-Xylose + Hydrogen peroxide (R07152, EC 1.1.3.41). Catalysed by alditol oxidase: RMN56_19080.
  Pectate => 4-(4-Deoxy-alpha-D-gluc-4-enuronosyl)-D-galacturonate. Pectate <=> 4-(4-Deoxy-alpha-D-gluc-4-enuronosyl)-D-galacturonate + Pectate (R02361, EC 4.2.2.2). Catalysed by pectate lyase: RMN56_23980, RMN56_23985; pectate lyase: RMN56_05590.
  D-Ribulose 5-phosphate <=> D-Xylulose 5-phosphate (R01529, EC 5.1.3.1). Catalysed by ribulose-phosphate 3-epimerase: rpe (RMN56_00260).
  D-Ribitol 5-phosphate <=> D-Ribulose 5-phosphate. D-Ribitol 5-phosphate + NADP+ <=> D-Ribulose 5-phosphate + NADPH + H+ (R01525, EC 1.1.1.405). Catalysed by ribitol-5-phosphate 2-dehydrogenase (NADP+) / D-ribitol-5-phosphate cytidylyltransferase: RMN56_01660.
  D-Ribulose <=> D-Ribulose 5-phosphate. ATP + D-Ribulose <=> ADP + D-Ribulose 5-phosphate (R01526, EC 2.7.1.16). Catalysed by L-ribulokinase: araB (RMN56_27680), RMN56_24545.
  L-Arabinose <=> L-Ribulose (R01761, EC 5.3.1.4). Catalysed by L-arabinose isomerase: araA (RMN56_27650).
  L-Ribulose <=> L-Ribulose 5-phosphate. ATP + L-Ribulose <=> ADP + L-Ribulose 5-phosphate (R02439, EC 2.7.1.16). Catalysed by L-ribulokinase: araB, RMN56_24545.
  L-Ribulose 5-phosphate <=> D-Xylulose 5-phosphate (R05850, EC 5.1.3.4). Catalysed by L-ribulose-5-phosphate 4-epimerase: RMN56_27675.
  D-Ribitol 5-phosphate <=> CDP-ribitol. CTP + D-Ribitol 5-phosphate <=> Diphosphate + CDP-ribitol (R02921, EC 2.7.7.40). Catalysed by ribitol-5-phosphate 2-dehydrogenase (NADP+) / D-ribitol-5-phosphate cytidylyltransferase: RMN56_01660.

[Compounds on the reference map, across all species]
Pyruvate; 2-Oxoglutarate; UDP-glucose; D-Glucose 1-phosphate; Glycerone phosphate; Glycerol; UDP-glucuronate; D-Xylose; D-Glucuronate; D-Ribulose 5-phosphate; 2-Dehydro-3-deoxy-D-gluconate; D-Arabinose; D-Xylulose 5-phosphate; L-Arabinose; Glycolaldehyde; D-Ribulose; D-Xylulose; L-Xylulose; D-Galacturonate; Xylitol; 2,5-Dioxopentanoate; Pectate; Ribitol; D-Lyxose; D-Xylonate; L-Ribulose; D-Mannonate; L-Arabitol; D-Tagaturonate; 3-Dehydro-L-gulonate; Pectin; CDP-ribitol; L-Gulonate; D-Altronate; D-Fructuronate; D-Ribitol 5-phosphate; L-Ribulose 5-phosphate; L-Lyxose; D-Arabitol; D-Xylonolactone; Digalacturonate; L-Glyceraldehyde; D-Xylono-1,4-lactone; beta-D-Glucuronoside; L-Xylulose 5-phosphate; 2-Dehydro-3-deoxy-D-xylonate; 5-Dehydro-4-deoxy-D-glucuronate; (4S)-4,6-Dihydroxy-2,5-dioxohexanoate; (4R,5S)-4,5,6-Trihydroxy-2,3-dioxohexanoate; D-Glucuronate 1-phosphate; L-Xylonate; L-Lyxonate; 4-(4-Deoxy-alpha-D-gluc-4-enuronosyl)-D-galacturonate; L-Xylulose 1-phosphate; 3-Dehydro-L-gulonate 6-phosphate; L-Galactonate; 2-Dehydro-3-deoxy-L-galactonate; D-Ribulose 1-phosphate; 4-Deoxy-L-threo-hex-4-enopyranuronate

[Modules complete in this genome]
  Glucuronate degradation, glucuronate => pyruvate + glyceraldehyde-3P (M00061)

[Related pathways]
  Glycolysis / Gluconeogenesis; Citrate cycle (TCA cycle); Pentose phosphate pathway; Galactose metabolism; Ascorbate and aldarate metabolism; Starch and sucrose metabolism; Amino sugar and nucleotide sugar metabolism; Glycerolipid metabolism; Inositol phosphate metabolism; Riboflavin metabolism
